# Histidine metabolism - Agaricus bisporus var. burnettii JB137-S8
KEGG pathway abp00340
Organism: Agaricus bisporus var. burnettii JB137-S8 (Eukaryotes > Fungi > Basidiomycetes > Agaricomycetes)
The steps and any description are KEGG's general ones. This genome's genes are matched to them by orthology.
Class: Metabolism > Amino acid metabolism

## Ergothioneine biosynthesis, fungi, histidine => ergothioneine (module M01061, complete in this genome)
(1) L-Histidine => Hercynine. L-Histidine + 3 S-Adenosyl-L-methionine + H+ <=> Hercynine + 3 S-Adenosyl-L-homocysteine (R01169, EC 2.1.1.44). Catalysed by L-histidine Nalpha-methyltransferase / hercynylcysteine S-oxide synthase: AGABI1DRAFT_120644 (AGABI1DRAFT120644).
(2) Hercynine => S-(Hercyn-2-yl)-L-cysteine S-oxide. Hercynine + L-Cysteine + Oxygen <=> S-(Hercyn-2-yl)-L-cysteine S-oxide + H2O (R11014, EC 1.21.3.10). Catalysed by L-histidine Nalpha-methyltransferase / hercynylcysteine S-oxide synthase: AGABI1DRAFT_120644.
(3) S-(Hercyn-2-yl)-L-cysteine S-oxide => Ergothioneine. S-(Hercyn-2-yl)-L-cysteine S-oxide + Reduced acceptor <=> Ergothioneine + Pyruvate + Ammonia + Acceptor (R11023, EC 4.4.1.36). Catalysed by hercynylcysteine S-oxide lyase: AGABI1DRAFT_105046 (AGABI1DRAFT105046).

## Histidine biosynthesis, PRPP => histidine (module M00026, partly present)
(1) 5-Phospho-alpha-D-ribose 1-diphosphate <=> 1-(5-Phospho-D-ribosyl)-ATP. 1-(5-Phospho-D-ribosyl)-ATP + Diphosphate <=> ATP + 5-Phospho-alpha-D-ribose 1-diphosphate (R01071, EC 2.4.2.17). Catalysed by ATP phosphoribosyltransferase: AGABI1DRAFT_113831 (AGABI1DRAFT113831).
(2) 1-(5-Phospho-D-ribosyl)-ATP => Phosphoribosyl-AMP. 1-(5-Phospho-D-ribosyl)-ATP + H2O <=> Phosphoribosyl-AMP + Diphosphate (R04035, EC 3.6.1.31). Catalysed by phosphoribosyl-ATP pyrophosphohydrolase / phosphoribosyl-AMP cyclohydrolase / histidinol dehydrogenase: AGABI1DRAFT_72979 (AGABI1DRAFT72979).
(3) Phosphoribosyl-AMP => 5-(5-Phospho-D-ribosylaminoformimino)-1-(5-phosphoribosyl)-imidazole-4-carboxamide. Phosphoribosyl-AMP + H2O <=> 5-(5-Phospho-D-ribosylaminoformimino)-1-(5-phosphoribosyl)-imidazole-4-carboxamide (R04037, EC 3.5.4.19). Catalysed by phosphoribosyl-ATP pyrophosphohydrolase / phosphoribosyl-AMP cyclohydrolase / histidinol dehydrogenase: AGABI1DRAFT_72979.
(4) 5-(5-Phospho-D-ribosylaminoformimino)-1-(5-phosphoribosyl)-imidazole-4-carboxamide <=> N-(5'-Phospho-D-1'-ribulosylformimino)-5-amino-1-(5''-phospho-D-ribosyl)-4-imidazolecarboxamide (R04640, EC 5.3.1.16). Catalysed by phosphoribosylformimino-5-aminoimidazole carboxamide ribotide isomerase: AGABI1DRAFT_120316 (AGABI1DRAFT120316).
(5) N-(5'-Phospho-D-1'-ribulosylformimino)-5-amino-1-(5''-phospho-D-ribosyl)-4-imidazolecarboxamide => D-erythro-1-(Imidazol-4-yl)glycerol 3-phosphate. N-(5'-Phospho-D-1'-ribulosylformimino)-5-amino-1-(5''-phospho-D-ribosyl)-4-imidazolecarboxamide + L-Glutamine <=> D-erythro-1-(Imidazol-4-yl)glycerol 3-phosphate + 1-(5'-Phosphoribosyl)-5-amino-4-imidazolecarboxamide + L-Glutamate (R04558, EC 4.3.2.10). Catalysed by imidazole glycerol-phosphate synthase: AGABI1DRAFT_66258 (AGABI1DRAFT66258).
(6) D-erythro-1-(Imidazol-4-yl)glycerol 3-phosphate => 3-(Imidazol-4-yl)-2-oxopropyl phosphate. Reaction R03457. No gene is listed for this step.
(7) 3-(Imidazol-4-yl)-2-oxopropyl phosphate <=> L-Histidinol phosphate. L-Histidinol phosphate + 2-Oxoglutarate <=> 3-(Imidazol-4-yl)-2-oxopropyl phosphate + L-Glutamate (R03243, EC 2.6.1.9). Catalysed by histidinol-phosphate aminotransferase: AGABI1DRAFT_79630 (AGABI1DRAFT79630).
(8) L-Histidinol phosphate => L-Histidinol. Reaction R03013. No gene is listed for this step.
(9) L-Histidinol => L-Histidinal. L-Histidinol + NAD+ <=> L-Histidinal + NADH + H+ (R03012, EC 1.1.1.23). Catalysed by phosphoribosyl-ATP pyrophosphohydrolase / phosphoribosyl-AMP cyclohydrolase / histidinol dehydrogenase: AGABI1DRAFT_72979.
(10) L-Histidinal => L-Histidine. L-Histidinal + H2O + NAD+ <=> L-Histidine + NADH + H+ (R01163, EC 1.1.1.23). Catalysed by phosphoribosyl-ATP pyrophosphohydrolase / phosphoribosyl-AMP cyclohydrolase / histidinol dehydrogenase: AGABI1DRAFT_72979.

## Further reactions
Imidazole-4-acetaldehyde => Imidazole-4-acetate. Imidazole-4-acetaldehyde + NAD+ + H2O <=> Imidazole-4-acetate + NADH + H+ (R04065, EC 1.2.1.3). Catalysed by aldehyde dehydrogenase (NAD+): AGABI1DRAFT_108032 (AGABI1DRAFT108032), AGABI1DRAFT_108035 (AGABI1DRAFT108035), AGABI1DRAFT_115102 (AGABI1DRAFT115102), AGABI1DRAFT_116737 (AGABI1DRAFT116737), AGABI1DRAFT_130198 (AGABI1DRAFT130198), AGABI1DRAFT_34305 (AGABI1DRAFT34305), AGABI1DRAFT_35744 (AGABI1DRAFT35744), AGABI1DRAFT_36322 (AGABI1DRAFT36322), AGABI1DRAFT_46604 (AGABI1DRAFT46604), AGABI1DRAFT_46701 (AGABI1DRAFT46701), AGABI1DRAFT_47374 (AGABI1DRAFT47374), AGABI1DRAFT_61598 (AGABI1DRAFT61598), AGABI1DRAFT_80727 (AGABI1DRAFT80727), AGABI1DRAFT_84828 (AGABI1DRAFT84828), AGABI1DRAFT_86450 (AGABI1DRAFT86450); aldehyde dehydrogenase family 7 member A1: AGABI1DRAFT_114711 (AGABI1DRAFT114711).
Carnosine => beta-Alanyl-N(pi)-methyl-L-histidine. S-Adenosyl-L-methionine + Carnosine <=> S-Adenosyl-L-homocysteine + beta-Alanyl-N(pi)-methyl-L-histidine (R02144, EC 2.1.1.22). Catalysed by carnosine N-methyltransferase: AGABI1DRAFT_107480 (AGABI1DRAFT107480).

## Modules complete in this genome
Ergothioneine biosynthesis, fungi, histidine => ergothioneine (M01061)
